MapMan bin: Coenzyme metabolism > prenylquinone biosynthesis > accessory protein activities
Species: Ananas comosus
Database: MapMan bin assignment (PLAZA 5.0)
Identifier: 7.8.5
Parent bin: Coenzyme metabolism > prenylquinone biosynthesis
Child terms with annotated genes: Coenzyme metabolism > prenylquinone biosynthesis > accessory protein activities > accessory protein (COQ4) (1); Coenzyme metabolism > prenylquinone biosynthesis > accessory protein activities > ABC1-type kinase (COQ8) (1); Coenzyme metabolism > prenylquinone biosynthesis > accessory protein activities > accessory protein (COQ9) (2)

Coenzyme metabolism > prenylquinone biosynthesis > accessory protein activities > accessory protein (COQ4) (1):
- LOC109728892 (ubiquinone biosynthesis protein COQ4 homolog, mitochondrial)

Coenzyme metabolism > prenylquinone biosynthesis > accessory protein activities > ABC1-type kinase (COQ8) (1):
Aco026577

Coenzyme metabolism > prenylquinone biosynthesis > accessory protein activities > accessory protein (COQ9) (2):
Aco003983 LOC109713232
